Amino acid metabolism > biosynthesis > pyruvate family > pyruvate-derived amino acids > acetolactate synthase complex > regulatory subunit
Ostreococcus lucimarinus, MapMan bin assignment (Mercator4 X4, Ensembl Plants 39)

Identifier: 4.1.3.2.1.2
Parent bin: Amino acid metabolism > biosynthesis > pyruvate family > pyruvate-derived amino acids > acetolactate synthase complex

Genes assigned to this bin (1):
- OSTLU_44053 (hypothetical protein)
